Protoheme biosynthesis in Thalassoglobus neptunius

Class: Porphyrin-containing compound metabolism. Proteins placed by automatic annotation (unreviewed entries).

Sub-pathway: protoheme from protoporphyrin-IX
Step 1 of 1: protoporphyrin ferrochelatase (EC 4.98.1.1); coproporphyrin ferrochelatase (EC 4.99.1.9). Genes: hemH (KOR42_49690, A0A5C5VPW4)
  heme b + 2 H(+) = protoporphyrin IX + Fe(2+) [RHEA:22584]
  Fe-coproporphyrin III + 2 H(+) = coproporphyrin III + Fe(2+) [RHEA:49572]

Not placed at a step:
Member: coproporphyrinogen III oxidase (coproporphyrin-forming) (EC 1.3.3.15). Genes: hemY (KOR42_21670, A0A5C5X8T8)
  coproporphyrinogen III + 3 O2 = coproporphyrin III + 3 H2O2 [RHEA:43436]
